EMBL GEMs Kordia algicida OT 1: Sterol Biosynthesis
Organism: Kordia algicida OT 1
3 reactions and 1 gene.
The model file names no subsystems; reactions are grouped by the subsystem or pathway that their identifiers have in BiGG, VMH, KEGG or MetaCyc, so a group may be only a fragment of its pathway.

1. Mevalonate kinase  utp (MEVK4), EC 2.7.1.36
   UTP + R Mevalonate -> H+ + UDP + R 5 Phosphomevalonate  (cytosol)

2. Phosphomevalonate kinase (PMEVK), EC 2.7.4.2
   ATP + R 5 Phosphomevalonate -> ADP + R 5 Diphosphomevalonate  (cytosol)

3. Diphosphomevalonate decarboxylase (DPMVD), EC 4.1.1.33
   ATP + R 5 Diphosphomevalonate -> ADP + CO2 + Isopentenyl diphosphate + Phosphate  (cytosol)
   Genes: WP_007095403.1